Organism: Halonotius terrestris. Proteins placed by automatic annotation (unreviewed entries).

Sub-pathway: sirohydrochlorin from precorrin-2
Step 1 of 1: precorrin-2 dehydrogenase (EC 1.3.1.76). Genes: EGH24_07190 (A0A8J8TC86)
  precorrin-2 + NAD(+) = sirohydrochlorin + NADH + 2 H(+) [RHEA:15613]

Pathway: siroheme biosynthesis (porphyrin-containing compound metabolism) in Halonotius terrestris.
